Pyruvate fermentation in Bisgaardia hudsonensis

Class: Fermentation. Proteins placed by automatic annotation (unreviewed entries).

Sub-pathway: formate from pyruvate
Step 1 of 1: formate C-acetyltransferase (EC 2.3.1.54). Genes: EV697_10399 (A0A4R2N0A6)
  formate + acetyl-CoA = pyruvate + CoA [RHEA:11844]
